Organism: Thermomonospora cellulosilytica. Proteins placed by automatic annotation (unreviewed entries).

Sub-pathway: L-ectoine from L-aspartate 4-semialdehyde
Step 1 of 3: diaminobutyrate--2-oxoglutarate transaminase (EC 2.6.1.76). Genes: HNR21_001346 (A0A7W3MV71)
  L-2,4-diaminobutanoate + 2-oxoglutarate = L-aspartate 4-semialdehyde + L-glutamate [RHEA:11160]
Step 2 of 3: diaminobutyrate acetyltransferase (EC 2.3.1.178). Genes: ectA (HNR21_001345, A0A7W3MV76)
  L-2,4-diaminobutanoate + acetyl-CoA = (2S)-4-acetamido-2-aminobutanoate + CoA + H(+) [RHEA:16901]
Step 3 of 3: ectoine synthase (EC 4.2.1.108). Genes: ectC (HNR21_001347, A0A7W3MV52)
  (2S)-4-acetamido-2-aminobutanoate = L-ectoine + H2O [RHEA:17281]

Pathway: ectoine biosynthesis (amine and polyamine biosynthesis) in Thermomonospora cellulosilytica.
